Glycogen biosynthesis in Paraplanobispora takensis

Class: Glycan biosynthesis. Proteins placed by automatic annotation (unreviewed entries).

Member: glucose-1-phosphate adenylyltransferase (EC 2.7.7.27). Genes: glgC (Pta02_14200, A0A8J3SUS7)
  alpha-D-glucose 1-phosphate + ATP + H(+) = ADP-alpha-D-glucose + diphosphate [RHEA:12120]
Member: maltokinase (EC 2.7.1.175). Genes: Pta02_47180 (A0A8J3WV61)
  D-maltose + ATP = alpha-maltose 1-phosphate + ADP + H(+) [RHEA:31915]
Other members. Genes: glgB (Pta02_47150, A0A8J3WXC4)
